Organism: Ceratophyllum demersum
Source: MapMan bin assignment (PLAZA 5.0)

Genes assigned to this bin (78):
CDE01G0223, CDE01G0272, CDE01G0323, CDE02G0345, CDE02G0494, CDE02G1001, CDE02G2194, CDE02G2267, CDE02G3331, CDE02G3398, CDE02G3621, CDE02G3678, CDE02G4115, CDE02G4413, CDE02G4593, CDE02G4713, CDE02G4765, CDE03G0174, CDE03G0243, CDE03G0323, CDE04G0188, CDE04G0739, CDE04G0999, CDE04G1109, CDE04G1637,
CDE04G1805, CDE04G2255, CDE04G2923, CDE04G3134, CDE04G3243, CDE04G3556, CDE05G0012, CDE05G0043, CDE05G0571, CDE05G0873, CDE05G2593, CDE06G0273, CDE06G0703, CDE06G0759, CDE06G0837, CDE06G0969, CDE06G0999, CDE06G1208, CDE06G1314, CDE06G1495, CDE06G1514, CDE06G1724, CDE06G1734, CDE06G2126, CDE06G2336,
CDE06G2478, CDE07G0132, CDE07G0376, CDE07G0938, CDE07G0978, CDE07G1196, CDE07G1805, CDE08G0047, CDE08G0567, CDE08G0571, CDE08G1385, CDE08G1657, CDE09G0313, CDE09G0373, CDE09G0411, CDE09G0661, CDE09G0754, CDE09G1002, CDE09G1007, CDE09G1052, CDE10G0714, CDE10G0870, CDE11G0530, CDE11G0584, CDE11G0602,
CDE11G1154, CDE12G0730, CDE12G0973

MapMan bin: RNA biosynthesis > transcriptional regulation > AP2/ERF  transcription factor superfamily > transcription factor (ERF)
Identifier: 15.5.7.1
Parent bin: RNA biosynthesis > transcriptional regulation > AP2/ERF  transcription factor superfamily
